# RNA biosynthesis > RNA polymerase III-dependent transcription > TFIIIe transcription factor complex > component RPC31

Organism: Hordeum vulgare
Source: MapMan bin assignment (PLAZA 5.0)

Genes assigned to this bin (1):
- Horvu_MOREX_2H01G212800

Identifier: 15.4.5.3
Parent bin: RNA biosynthesis > RNA polymerase III-dependent transcription > TFIIIe transcription factor complex
